Oxidative phosphorylation - Pectobacterium odoriferum
KEGG pathway pcv00190
Organism: Pectobacterium odoriferum (Prokaryotes > Bacteria > Enterobacteria > Pectobacterium)
Projected from a reference pathway through KEGG orthologs, so not all of it need apply to this organism.
Class: Metabolism > Energy metabolism

Reactions
* Succinate + Quinone => Fumarate + Hydroquinone. Quinone + Succinate <=> Hydroquinone + Fumarate (R02164, EC 1.3.5.1). Catalysed by succinate dehydrogenase flavoprotein subunit: sdhA (BCS7_06350); succinate dehydrogenase iron-sulfur subunit: sdhB (BCS7_06355); succinate dehydrogenase cytochrome b subunit: BCS7_06340; succinate dehydrogenase membrane anchor subunit: sdhD (BCS7_06345); succinate dehydrogenase flavoprotein subunit: BCS7_18725; succinate dehydrogenase iron-sulfur subunit: BCS7_18730; succinate dehydrogenase subunit C: BCS7_18735; succinate dehydrogenase subunit D: BCS7_18740.
* Ubiquinone + NADH + H+ => Ubiquinol + NAD+. Ubiquinone + NADH + H+ + 4 H+ <=> Ubiquinol + NAD+ + 4 H+ (R11945, EC 7.1.1.2). Catalysed by NADH-quinone oxidoreductase subunit B: BCS7_14145; NADH-quinone oxidoreductase subunit E: BCS7_14135; NADH-quinone oxidoreductase subunit F: BCS7_14130; NADH-quinone oxidoreductase subunit G: BCS7_14125; NADH-quinone oxidoreductase subunit H: BCS7_14120; NADH-quinone oxidoreductase subunit I: BCS7_14115; NADH-quinone oxidoreductase subunit J: BCS7_14110; NADH-quinone oxidoreductase subunit K: BCS7_14105; NADH-quinone oxidoreductase subunit L: BCS7_14100; NADH-quinone oxidoreductase subunit M: BCS7_14095; NADH-quinone oxidoreductase subunit N: BCS7_14090; NADH-quinone oxidoreductase subunit C/D: BCS7_14140.

Other genes on the map
* BCS7_14150: NADH:ubiquinone oxidoreductase subunit
* BCS7_12465: NADH dehydrogenase [K03885; EC 1.6.5.9]
* BCS7_05425: protoheme IX farnesyltransferase [K02257; EC 2.5.1.141]
* BCS7_05430: cytochrome

Modules complete in this genome
* Fumarate reductase, prokaryotes (M00150)
* NADH:quinone oxidoreductase, prokaryotes (M00144)
* Succinate dehydrogenase, prokaryotes (M00149)
* F-type ATPase, prokaryotes and chloroplasts (M00157)
